Pyrimidine metabolism - Fusobacterium gonidiaformans
KEGG pathway fgo00240
Organism: Fusobacterium gonidiaformans (Prokaryotes > Bacteria > Fusobacteriota > Fusobacterium)
Projected from a reference pathway through KEGG orthologs, so not all of it need apply to this organism.
Class: Metabolism > Nucleotide metabolism

De novo pyrimidine biosynthesis, glutamine (+ PRPP) => UMP (module M00051, partly present):
Step 1: L-Glutamine => Carbamoyl phosphate. 2 ATP + L-Glutamine + HCO3- + H2O <=> 2 ADP + Orthophosphate + L-Glutamate + Carbamoyl phosphate (R00575, EC 6.3.5.5). Catalysed by carbamoyl-phosphate synthase large subunit: C4N16_05320, C4N16_05670; carbamoyl-phosphate synthase small subunit: C4N16_05315, C4N16_05675.
Step 2: Carbamoyl phosphate => N-Carbamoyl-L-aspartate. Carbamoyl phosphate + L-Aspartate <=> Orthophosphate + N-Carbamoyl-L-aspartate (R01397, EC 2.1.3.2). Catalysed by aspartate carbamoyltransferase catalytic subunit: C4N16_04255.
Step 3: N-Carbamoyl-L-aspartate <=> (S)-Dihydroorotate. (S)-Dihydroorotate + H2O <=> N-Carbamoyl-L-aspartate (R01993, EC 3.5.2.3). Catalysed by dihydroorotase: C4N16_04275.
Step 4: (S)-Dihydroorotate <=> Orotate. (S)-Dihydroorotate + NAD+ <=> Orotate + H+ + NADH (R01869, EC 1.3.1.14). Catalysed by dihydroorotate dehydrogenase electron transfer subunit: C4N16_04260; dihydroorotate dehydrogenase (NAD+) catalytic subunit: C4N16_04265.
Step 5: Orotate + 5-Phospho-alpha-D-ribose 1-diphosphate <=> Orotidine 5'-phosphate. Orotidine 5'-phosphate + Diphosphate <=> Orotate + 5-Phospho-alpha-D-ribose 1-diphosphate (R01870, EC 2.4.2.10). Catalysed by orotate phosphoribosyltransferase: C4N16_04280.
Step 6: Orotidine 5'-phosphate => UMP. Orotidine 5'-phosphate <=> UMP + CO2 (R00965, EC 4.1.1.23). Catalysed by orotidine-5'-phosphate decarboxylase: C4N16_04270.

Pyrimidine deoxyribonucleotide biosynthesis, UDP => dTTP (module M00938, partly present):
Step 1: UDP => dUDP. dUDP + Thioredoxin disulfide + H2O <=> Thioredoxin + UDP (R02018, EC 1.17.4.1). Catalysed by ribonucleoside-diphosphate reductase alpha chain: C4N16_02860; ribonucleoside-diphosphate reductase beta chain: C4N16_02865.
Step 2: dUDP <=> dUTP. Reaction R02331. No gene is listed for this step.
Step 3: dUTP => dUMP. dUTP + H2O <=> dUMP + Diphosphate (R02100, EC 3.6.1.23). Catalysed by dUTP diphosphatase: C4N16_00680.
Step 4: dUMP => dTMP. dUMP + 5,10-Methylenetetrahydrofolate <=> Dihydrofolate + dTMP (R02101, EC 2.1.1.45). Catalysed by thymidylate synthase: thyA (C4N16_04955).
Step 5: dTMP => dTDP. ATP + dTMP <=> ADP + dTDP (R02094, EC 2.7.4.9). Catalysed by dTMP kinase: C4N16_02450.
Step 6: dTDP <=> dTTP. Reaction R02093. No gene is listed for this step.

Further reactions:
- 3-Oxopropanoate => 3-Hydroxypropanoate. 3-Hydroxypropanoate + NADP+ <=> 3-Oxopropanoate + NADPH + H+ (R09289, EC 1.1.1.-). Catalysed by 3-hydroxy acid dehydrogenase / malonic semialdehyde reductase: C4N16_05110.
- UMP <=> UDP. ATP + UMP <=> ADP + UDP (R00158, EC 2.7.4.22). Catalysed by uridylate kinase: C4N16_02420.
- Uracil => UMP. UMP + Diphosphate <=> Uracil + 5-Phospho-alpha-D-ribose 1-diphosphate (R00966, EC 2.4.2.9). Catalysed by uracil phosphoribosyltransferase: C4N16_03270.
- Uridine => UMP. ATP + Uridine <=> ADP + UMP (R00964, EC 2.7.1.48). Catalysed by uridine kinase: C4N16_06545.
- Uridine => UMP. UTP + Uridine <=> UDP + UMP (R00967). Catalysed by uridine kinase: C4N16_06545.
- Uridine => UMP. GTP + Uridine <=> GDP + UMP (R00968, EC 2.7.1.48). Catalysed by uridine kinase: C4N16_06545.
- Uridine => UMP. ITP + Uridine <=> IDP + UMP (R00970). Catalysed by uridine kinase: C4N16_06545.
- Uridine <=> Uracil. Uridine + Orthophosphate <=> Uracil + alpha-D-Ribose 1-phosphate (R01876, EC 2.4.2.2). Catalysed by pyrimidine-nucleoside phosphorylase: deoA (C4N16_00140).
- Uridine => UMP. dGTP + Uridine <=> dGDP + UMP (R01880). Catalysed by uridine kinase: C4N16_06545.
- Uridine => UMP. dTTP + Uridine <=> dTDP + UMP (R02097). Catalysed by uridine kinase: C4N16_06545.
- Uridine => UMP. dCTP + Uridine <=> dCDP + UMP (R02327). Catalysed by uridine kinase: C4N16_06545.
- Uridine => UMP. dUTP + Uridine <=> dUDP + UMP (R02332). Catalysed by uridine kinase: C4N16_06545.
- dUMP => dUDP. ATP + dUMP <=> ADP + dUDP (R02098, EC 2.7.4.9). Catalysed by dTMP kinase: C4N16_02450.
- Deoxyuridine <=> Uracil. Deoxyuridine + Orthophosphate <=> Uracil + 2-Deoxy-D-ribose 1-phosphate (R02484, EC 2.4.2.2). Catalysed by pyrimidine-nucleoside phosphorylase: deoA.
- Thymidine <=> Thymine + 2-Deoxy-D-ribose 1-phosphate. Thymidine + Orthophosphate <=> Thymine + 2-Deoxy-D-ribose 1-phosphate (R01570, EC 2.4.2.2). Catalysed by pyrimidine-nucleoside phosphorylase: deoA.
- dTTP => dTMP. dTTP + H2O <=> dTMP + Diphosphate (R11323, EC 3.6.1.-). Catalysed by nucleoside triphosphate pyrophosphatase: C4N16_00230.
- UTP => UMP. UTP + H2O <=> UMP + Diphosphate (R00662, EC 3.6.1.-). Catalysed by nucleoside triphosphate pyrophosphatase: C4N16_00230.
- UTP => dUTP. UTP + Formate <=> dUTP + CO2 + H2O (R11635, EC 1.1.98.6). Catalysed by ribonucleoside-triphosphate reductase (formate): C4N16_07875.
- CTP => CMP. CTP + H2O <=> CMP + Diphosphate (R00515, EC 3.6.1.-). Catalysed by nucleoside triphosphate pyrophosphatase: C4N16_00230.
- Cytosine <=> Cytidine. Cytidine + Orthophosphate <=> Cytosine + alpha-D-Ribose 1-phosphate (R02296, EC 2.4.2.2). Catalysed by pyrimidine-nucleoside phosphorylase: deoA.
- Cytidine => CMP. ATP + Cytidine <=> ADP + CMP (R00513, EC 2.7.1.48). Catalysed by uridine kinase: C4N16_06545.
- Cytidine => CMP. UTP + Cytidine <=> UDP + CMP (R00516). Catalysed by uridine kinase: C4N16_06545.
- CMP <=> CDP. ATP + CMP <=> ADP + CDP (R00512, EC 2.7.4.25). Catalysed by CMP/dCMP kinase: C4N16_05495.
- CDP => dCDP. dCDP + Thioredoxin disulfide + H2O <=> Thioredoxin + CDP (R02024, EC 1.17.4.1). Catalysed by ribonucleoside-diphosphate reductase alpha chain: C4N16_02860; ribonucleoside-diphosphate reductase beta chain: C4N16_02865.
- dCMP => dUMP. dCMP + H2O <=> dUMP + Ammonia (R01663, EC 3.5.4.12). Catalysed by dCMP deaminase: C4N16_02080.
- dCMP <=> dCDP. ATP + dCMP <=> ADP + dCDP (R01665, EC 2.7.4.25). Catalysed by CMP/dCMP kinase: C4N16_05495.
- Deoxycytidine => Deoxyuridine. Deoxycytidine + H2O <=> Deoxyuridine + Ammonia (R02485, EC 3.5.4.5). Catalysed by cytidine deaminase: C4N16_03285.
- Cytidine => CMP. GTP + Cytidine <=> GDP + CMP (R00517, EC 2.7.1.48). Catalysed by uridine kinase: C4N16_06545.
- Cytidine => CMP. dATP + Cytidine <=> dADP + CMP (R01548). Catalysed by uridine kinase: C4N16_06545.
- Cytidine => Uridine. Cytidine + H2O <=> Uridine + Ammonia (R01878, EC 3.5.4.5). Catalysed by cytidine deaminase: C4N16_03285.
- Cytidine => CMP. dGTP + Cytidine <=> dGDP + CMP (R02091). Catalysed by uridine kinase: C4N16_06545.
- Cytidine => CMP. dCTP + Cytidine <=> dCDP + CMP (R02371). Catalysed by uridine kinase: C4N16_06545.
- Cytidine => CMP. dUTP + Cytidine <=> dUDP + CMP (R02372). Catalysed by uridine kinase: C4N16_06545.
- CTP => dCTP. CTP + Formate <=> dCTP + CO2 + H2O (R11636, EC 1.1.98.6). Catalysed by ribonucleoside-triphosphate reductase (formate): C4N16_07875.
- 2',3'-Cyclic UMP => 3'-UMP. 2',3'-Cyclic UMP + H2O <=> 3'-UMP (R03538, EC 3.1.4.16). Catalysed by 2',3'-cyclic-nucleotide 2'-phosphodiesterase: C4N16_05485.
- 2',3'-Cyclic CMP => 3'-CMP. 2',3'-Cyclic CMP + H2O <=> 3'-CMP (R03929, EC 3.1.4.16). Catalysed by 2',3'-cyclic-nucleotide 2'-phosphodiesterase: C4N16_05485.

Compounds on the reference map, across all species:
UDP; DNA; RNA; CMP; CTP; L-Glutamine; UTP; Urea; beta-Alanine; UMP; Uracil; CDP; 5-Phospho-alpha-D-ribose 1-diphosphate; Carbamoyl phosphate; Thymine; Thymidine; 3-Oxopropanoate; dCMP; Orotate; Uridine; (S)-Dihydroorotate; dTDP; dTMP; dUMP; Cytosine; Malonate; 5,6-Dihydrouracil; N-Carbamoyl-L-aspartate; dCTP; dTTP; dUTP; Cytidine; Deoxyuridine; 2-Deoxy-D-ribose 1-phosphate; dCDP; Barbiturate; Deoxycytidine; 3',5'-Cyclic CMP; 3-Hydroxypropanoate; Orotidine 5'-phosphate; Pseudouridine 5'-phosphate; (R)-3-Amino-2-methylpropanoate; dUDP; 3'-UMP; Carbamate; Pseudouridine; Methylmalonate; 2',3'-Cyclic CMP; 2',3'-Cyclic UMP; 5-Methylcytosine; 3-Ureidopropionate; 5-Hydroxymethyldeoxycytidylate; 5-Methylbarbiturate; 3'-CMP; P1,P4-Bis(5'-uridyl) tetraphosphate; 2'-Deoxy-5-hydroxymethylcytidine-5'-diphosphate; 2'-Deoxy-5-hydroxymethylcytidine-5'-triphosphate; 3-Oxo-3-ureidopropanoate; (Z)-3-Ureidoacrylate peracid; (Z)-3-Peroxyaminoacrylate; Aminoacrylate; Ureidoacrylate; 3-Oxo-3-ureidoisobutyrate; (R)-5,6-Dihydrothymine; (R)-3-Ureidoisobutyrate; 3',5'-Cyclic UMP

Related pathways:
- Pentose phosphate pathway; Arginine biosynthesis; Alanine, aspartate and glutamate metabolism; Valine, leucine and isoleucine degradation
